One subsystem of Gut microbiome atlas model msp_0592, a genome-scale metabolic model of unclassified Christensenellaceae-Catabacteriaceae (metagenomic species pangenome msp_0592): 8 reactions.
The model file names no subsystems; reactions are grouped by the subsystem or pathway that their identifiers have in BiGG, VMH, KEGG or MetaCyc, so a group may be only a fragment of its pathway.

- H2O + GTP → Formamidopyrimidine nucleoside triphosphate in the cytosol. GTP 7,8-8,9-dihydrolase (EC 3.5.4.16), no gene assigned.
- H2O + Formamidopyrimidine nucleoside triphosphate ⇌ Formate + H+ + 2,5-Diaminopyrimidine nucleoside triphosphate in the cytosol. Formamidopyrimidine nucleoside triphosphate 7,8-8,9-dihydrolase (EC 3.5.4.16), no gene assigned.
- 2,5-Diaminopyrimidine nucleoside triphosphate ⇌ 2,5-Diamino-6-(5'-triphosphoryl-3',4'-trihydroxy-2'-oxopentyl)- amino-4-oxopyrimidine in the cytosol. GTP 7,8-8,9-dihydrolase (EC 3.5.4.16, 6.-.-.-), no gene assigned.
- 2,5-Diamino-6-(5'-triphosphoryl-3',4'-trihydroxy-2'-oxopentyl)- amino-4-oxopyrimidine → H2O + 7,8-Dihydroneopterin 3'-triphosphate in the cytosol. 2-Amino-4-hydroxy-6-(erythro-1,2,3-trihydroxypropyl) (EC 3.5.4.16), no gene assigned.
- 3 H2O + 7,8-Dihydroneopterin 3'-triphosphate → 3 Phosphate + 3 H+ + Dihydroneopterin in the cytosol. 2-Amino-4-hydroxy-6-(erythro-1,2,3-trihydroxypropyl) (EC 3.1.3.1), no gene assigned.
- L-Glutamine + Chorismate → L-Glutamate + ADC in the cytosol. chorismate:L-glutamine aminotransferase (EC 2.6.1.85), no gene assigned.
- ATP + L-Glutamate + Tetrahydrofolate → ADP + Phosphate + H+ + THF-L-glutamate in the cytosol. Tetrahydrofolate:L-glutamate gamma-ligase (ADP-forming) (EC 6.3.2.17), no gene assigned.
- ATP + L-Glutamate + Dihydropteroate → ADP + Phosphate + H+ + Dihydrofolate in the cytosol. 7,8-dihydropteroate:L-glutamate ligase (ADP-forming) (EC 6.3.2.12, 6.3.2.17), no gene assigned.

Subsystem: Folate biosynthesis